A KEGG organism pathway
Organism: Claveliimonas bilis (Prokaryotes > Bacteria > Clostridia > Claveliimonas)
Genes are placed on KEGG's reference pathway by orthology. The organism may not use every step.

[Reaction sequence 1]
Step 1: Acetyl-CoA <=> Acetyl phosphate. Acetyl-CoA + Orthophosphate <=> CoA + Acetyl phosphate (R00230, EC 2.3.1.8). Catalysed by phosphate acetyltransferase: eutD (EUBC25_25990).
Step 2: Acetyl phosphate <=> Acetate. ATP + Acetate <=> ADP + Acetyl phosphate (R00315, EC 2.7.2.1). Catalysed by acetate kinase: EUBC25_26000.

[Further reactions]
  L-Alanine <=> Pyruvate. L-Alanine + NAD+ + H2O <=> Pyruvate + Ammonia + NADH + H+ (R00396, EC 1.4.1.1). Catalysed by alanine dehydrogenase: ald (EUBC25_08290), ald (EUBC25_18760).

This pathway is Taurine and hypotaurine metabolism - Claveliimonas bilis.
KEGG pathway cbil00430
Class: Metabolism > Metabolism of other amino acids

[Modules complete in this genome]
  Phosphate acetyltransferase-acetate kinase pathway, acetyl-CoA => acetate (M00579)
